# RNA processing > organelle machinery > pre-mRNA splicing > plastidial RNA splicing > group-II intron splicing

Organism: Magnolia biondii
Source: MapMan bin assignment (PLAZA 5.0)

RNA processing > organelle machinery > pre-mRNA splicing > plastidial RNA splicing > group-II intron splicing > cPTH splicing factor (1):
- MBI09_g15240_MAGBIO

RNA processing > organelle machinery > pre-mRNA splicing > plastidial RNA splicing > group-II intron splicing > splicing factor (WSL4) (1):
- MBI16_g14339_MAGBIO

RNA processing > organelle machinery > pre-mRNA splicing > plastidial RNA splicing > group-II intron splicing > splicing factor (PBF2) (2):
MBI13_g34303_MAGBIO, MBI07_g06195_MAGBIO

RNA processing > organelle machinery > pre-mRNA splicing > plastidial RNA splicing > group-II intron splicing > ribonuclease (RNC1) (1):
MBI19_g10811_MAGBIO

RNA processing > organelle machinery > pre-mRNA splicing > plastidial RNA splicing > group-II intron splicing > basal splicing factor (WTF1) (1):
MBI07_g45741_MAGBIO

RNA processing > organelle machinery > pre-mRNA splicing > plastidial RNA splicing > group-II intron splicing > basal splicing factor (RH3) (1):
MBI18_g28941_MAGBIO

RNA processing > organelle machinery > pre-mRNA splicing > plastidial RNA splicing > group-II intron splicing > splicing factor (THA8) (1):
- MBI02_g35316_MAGBIO

RNA processing > organelle machinery > pre-mRNA splicing > plastidial RNA splicing > group-II intron splicing > splicing factor (CRS1) (1):
MBI16_g42518_MAGBIO

RNA processing > organelle machinery > pre-mRNA splicing > plastidial RNA splicing > group-II intron splicing > CRS2-CAF splicing factor complexes (3):
MBI04_g27066_MAGBIO, MBI19_g32719_MAGBIO, MBI09_g36996_MAGBIO

Identifier: 16.11.4.1.1
Parent bin: RNA processing > organelle machinery > pre-mRNA splicing > plastidial RNA splicing
Child terms with annotated genes: RNA processing > organelle machinery > pre-mRNA splicing > plastidial RNA splicing > group-II intron splicing > cPTH splicing factor (1); RNA processing > organelle machinery > pre-mRNA splicing > plastidial RNA splicing > group-II intron splicing > splicing factor (WSL4) (1); RNA processing > organelle machinery > pre-mRNA splicing > plastidial RNA splicing > group-II intron splicing > splicing factor (PBF2) (2); RNA processing > organelle machinery > pre-mRNA splicing > plastidial RNA splicing > group-II intron splicing > ribonuclease (RNC1) (1); RNA processing > organelle machinery > pre-mRNA splicing > plastidial RNA splicing > group-II intron splicing > basal splicing factor (WTF1) (1); RNA processing > organelle machinery > pre-mRNA splicing > plastidial RNA splicing > group-II intron splicing > basal splicing factor (RH3) (1); RNA processing > organelle machinery > pre-mRNA splicing > plastidial RNA splicing > group-II intron splicing > splicing factor (THA8) (1); RNA processing > organelle machinery > pre-mRNA splicing > plastidial RNA splicing > group-II intron splicing > splicing factor (CRS1) (1); RNA processing > organelle machinery > pre-mRNA splicing > plastidial RNA splicing > group-II intron splicing > CRS2-CAF splicing factor complexes (3)
